KBase model GCF_000012285.1: Thiamine metabolism
Organism: Sulfolobus acidocaldarius DSM 639
5 reactions and 4 genes.
The model file names no subsystems; reactions are grouped by the subsystem or pathway that their identifiers have in BiGG, VMH, KEGG or MetaCyc, so a group may be only a fragment of its pathway.

1. ATP:4-amino-5-hydroxymethyl-2-methylpyrimidine 5-phosphotransferase, EC 2.7.1.49
   ATP + Toxopyrimidine <=> ADP + H+ + 4-Amino-5-phosphomethyl-2-methylpyrimidine  (cytosol)
   Genes: thiD and thiD

2. ATP:4-amino-2-methyl-5-phosphomethylpyrimidine phosphotransferase, EC 2.7.4.7
   ATP + H+ + 4-Amino-5-phosphomethyl-2-methylpyrimidine <=> ADP + 4-Amino-2-methyl-5-diphosphomethylpyrimidine  (cytosol)
   Genes: thiD and thiD

3. 2-methyl-4-amino-5-hydroxymethylpyrimidine-diphosphate:4-methyl-5-(2-phosphoethyl)-thiazole 2-methyl-4-aminopyridine-5-methenyltransferase, EC 2.5.1.3
   4-Methyl-5--2-phosphoethyl-thiazole + 4-Amino-2-methyl-5-diphosphomethylpyrimidine <=> PPi + Thiamine phosphate  (cytosol)
   Genes: SACI_RS11380 and SACI_RS02125 and thiD

4. ATP:thiamin-phosphate phosphotransferase, EC 2.7.4.16
   ATP + H+ + Thiamine phosphate <=> ADP + TPP  (cytosol)
   Genes: SACI_RS03350

5. 1-Deoxy-D-xylulose-5-phosphate pyruvate-lyase (carboxylating), EC 2.2.1.7
   Pyruvate + H+ + Glyceraldehyde3-phosphate => CO2 + 1-deoxy-D-xylulose5-phosphate  (cytosol)

Genes: SACI_RS11380, SACI_RS02125, thiD, SACI_RS03350